Glutamine biosynthesis in Gloeobacter violaceus PCC 7421

Genome GCF_000011385.1 (Cyanobacteriota); 5 of 6 orthologous groups present.

- GdhA, Glutamate dehydrogenase (COG0334; EC 1.4.1.2;EC 1.4.1.4): GLL_RS05870 (WP_164928696.1, 427 aa)
- GlnA, Glutamine synthetase (COG0174; EC 6.3.1.2): GLL_RS05465 (WP_011141054.1, 472 aa), GLL_RS12915 (WP_011142494.1, 436 aa)
- GltB1, Glutamate synthase domain 1 (COG0067; EC 1.4.1.13): GLL_RS07855 (WP_011141507.1, 1534 aa)
- GltB2, Glutamate synthase domain 2 (COG0069; EC 1.4.1.13): GLL_RS07855 (WP_011141507.1, 1534 aa)
- GltB3, Glutamate synthase domain 3 (COG0070; EC 1.4.1.13): GLL_RS07855 (WP_011141507.1, 1534 aa)
Not found in this genome: GltD (COG0493)
